Pathway: Methane metabolism - Geovibrio thiophilus
KEGG pathway gtl00680
Organism: Geovibrio thiophilus (Prokaryotes > Bacteria > Deferribacterota > Geovibrio)
The steps and any description are KEGG's general ones. This genome's genes are matched to them by orthology.
Class: Metabolism > Energy metabolism

[Formaldehyde assimilation, xylulose monophosphate pathway (module M00344, partly present)]
(1) Formaldehyde => Glycerone. Reaction R01440. No gene is listed for this step.
(2) Glycerone => Glycerone phosphate. Reaction R01011. No gene is listed for this step.
(3) Glycerone phosphate <=> D-Fructose 1,6-bisphosphate. D-Fructose 1,6-bisphosphate <=> Glycerone phosphate + D-Glyceraldehyde 3-phosphate (R01068, EC 4.1.2.13). Catalysed by fructose-bisphosphate aldolase, class II: EP073_00820.
(4) D-Fructose 1,6-bisphosphate => D-Fructose 6-phosphate. D-Fructose 1,6-bisphosphate + H2O <=> D-Fructose 6-phosphate + Orthophosphate (R00762, EC 3.1.3.11). Catalysed by fructose-1,6-bisphosphatase I: EP073_07405.

[Further reactions]
* Glycine => L-Serine. 5,10-Methylenetetrahydrofolate + Glycine + H2O <=> Tetrahydrofolate + L-Serine (R00945, EC 2.1.2.1). Catalysed by glycine hydroxymethyltransferase: EP073_03840.
* 2-Phospho-D-glycerate <=> Phosphoenolpyruvate. 2-Phospho-D-glycerate <=> Phosphoenolpyruvate + H2O (R00658, EC 4.2.1.11). Catalysed by enolase 1/2/3: EP073_09525.
* Oxaloacetate => (S)-Malate. (S)-Malate + NAD+ <=> Oxaloacetate + NADH + H+ (R00342, EC 1.1.1.37). Catalysed by malate dehydrogenase: mdh (EP073_12330).
* Acetate <=> Acetyl phosphate. ATP + Acetate <=> ADP + Acetyl phosphate (R00315, EC 2.7.2.1). Catalysed by acetate kinase: EP073_01975.
* Acetyl phosphate <=> Acetyl-CoA. Acetyl-CoA + Orthophosphate <=> CoA + Acetyl phosphate (R00230, EC 2.3.1.8). Catalysed by phosphate acetyltransferase: pta (EP073_01970).
* Acetate <=> Acetyl-CoA. ATP + Acetate + CoA <=> AMP + Diphosphate + Acetyl-CoA (R00235, EC 6.2.1.1). Catalysed by acetyl-CoA synthetase: EP073_06970.
* (2R)-3-Sulfolactate => 3-Sulfopyruvate. (2R)-3-Sulfolactate + NAD+ <=> 3-Sulfopyruvate + NADH + H+ (R07136, EC 1.1.1.37). Catalysed by malate dehydrogenase: mdh.
* D-Fructose 6-phosphate => D-Fructose 1,6-bisphosphate. ATP + D-Fructose 6-phosphate <=> ADP + D-Fructose 1,6-bisphosphate (R00756, EC 2.7.1.11). Catalysed by 6-phosphofructokinase 1: pfkA (EP073_07245).
* 3-Phospho-D-glycerate => 3-Phosphonooxypyruvate. 3-Phospho-D-glycerate + NAD+ <=> 3-Phosphonooxypyruvate + NADH + H+ (R01513, EC 1.1.1.95). Catalysed by D-3-phosphoglycerate dehydrogenase / 2-oxoglutarate reductase: EP073_07035.
* L-Serine => 5,10-Methylenetetrahydromethanopterin. L-Serine + 5,6,7,8-Tetrahydromethanopterin <=> 5,10-Methylenetetrahydromethanopterin + Glycine + H2O (R09099, EC 2.1.2.1). Catalysed by glycine hydroxymethyltransferase: EP073_03840.
* 2-Phospho-D-glycerate <=> 3-Phospho-D-glycerate (R01518, EC 5.4.2.12). Catalysed by 2,3-bisphosphoglycerate-independent phosphoglycerate mutase: EP073_02630; 2,3-bisphosphoglycerate-independent phosphoglycerate mutase: EP073_08230.
* CO2 => Formate. Formate + NADP+ <=> CO2 + NADPH + H+ (R00134, EC 1.17.1.10). Catalysed by formate dehydrogenase (NADP+) beta subunit: EP073_00480.
* Formate => CO2. Formate + NAD+ <=> H+ + CO2 + NADH (R00519, EC 1.17.1.9). Catalysed by formate dehydrogenase subunit gamma: EP073_03915.
* Trimethylamine N-oxide => Trimethylamine. Trimethylamine + 2 Ferricytochrome c + H2O <=> Trimethylamine N-oxide + 2 Ferrocytochrome c + 2 H+ (R02560, EC 1.7.2.3). Catalysed by trimethylamine-N-oxide reductase (cytochrome c): EP073_03945.
